Organism: Streptomyces diacarni. Proteins placed by automatic annotation (unreviewed entries).

Member: glutathione gamma-glutamate hydrolase (EC 3.4.19.13); gamma-glutamyltransferase (EC 2.3.2.2). Genes: ggt (DTL70_17315, A0A367EVZ2)
  an S-substituted glutathione + H2O = an S-substituted L-cysteinylglycine + L-glutamate [RHEA:59468]
  glutathione + H2O = L-cysteinylglycine + L-glutamate [RHEA:28807]
  an N-terminal (5-L-glutamyl)-[peptide] + an alpha-amino acid = 5-L-glutamyl amino acid + an N-terminal L-alpha-aminoacyl-[peptide] [RHEA:23904]

Pathway: glutathione metabolism (sulfur metabolism) in Streptomyces diacarni.
